Organism: Paracoccus alkanivorans. Proteins placed by automatic annotation (unreviewed entries).

Member: glucose-1-phosphate adenylyltransferase (EC 2.7.7.27). Genes: glgC (C9E81_17205, A0A3M0M6M5)
  alpha-D-glucose 1-phosphate + ATP + H(+) = ADP-alpha-D-glucose + diphosphate [RHEA:12120]
Member: starch synthase (EC 2.4.1.21). Genes: glgA (C9E81_17210, A0A3M0MCG0)
  [(1->4)-alpha-D-glucosyl](n) + ADP-alpha-D-glucose = [(1->4)-alpha-D-glucosyl](n+1) + ADP + H(+) [RHEA:18189]
Other members. Genes: glgB (C9E81_17200, A0A3M0M653)

Pathway: glycogen biosynthesis (glycan biosynthesis) in Paracoccus alkanivorans.
